Pathways of neurodegeneration - multiple diseases - Lutra lutra (Eurasian river otter) (part 2 of 2)
KEGG pathway llv05022
Organism: Lutra lutra (Eurasian river otter) (Eukaryotes > Animals > Mammals > Carnivora)
Derived from the reference map by orthology, which does not show that the pathway is active here.

Genes
- NDUFS8 (125078801): NADH dehydrogenase [ubiquinone] iron-sulfur protein 8, mitochondrial isoform X1 [K03941; EC 7.1.1.2]
- 125104453: NADH dehydrogenase [ubiquinone] iron-sulfur protein 8, mitochondrial-like [K03941; EC 7.1.1.2]
- NDUFC1 (125093405): NADH dehydrogenase (ubiquinone) 1 subunit C1 [K03967]
- 125107051: NADH dehydrogenase (ubiquinone) 1 subunit C1 [K03967]
- NDUFC2 (125078368): NADH dehydrogenase (ubiquinone) 1 subunit C2 [K03968]
- SDHA (125100859): succinate dehydrogenase [ubiquinone] flavoprotein subunit, mitochondrial isoform X1 [K00234; EC 1.3.5.1]
- SDHB (125097891): succinate dehydrogenase [ubiquinone] iron-sulfur subunit, mitochondrial [K00235; EC 1.3.5.1]
- SDHC (125085786): succinate dehydrogenase (ubiquinone) cytochrome b560 subunit [K00236]
- SDHD (125110335): succinate dehydrogenase (ubiquinone) membrane anchor subunit [K00237]
- 125089498: cytochrome b-c1 complex subunit Rieske, mitochondrial [K00411; EC 7.1.1.8]
- CYTB (71922431): cytochrome b [K00412]
- 125097461: ubiquinol-cytochrome c reductase cytochrome c1 subunit [K00413]
- 125080688: ubiquinol-cytochrome c reductase core subunit 1 [K00414]
- 125095337: ubiquinol-cytochrome c reductase core subunit 2 [K00415]
- 125090285: ubiquinol-cytochrome c reductase core subunit 2 [K00415]
- 125097897: ubiquinol-cytochrome c reductase subunit 6 [K00416]
- 125099302: ubiquinol-cytochrome c reductase subunit 7 [K00417]
- 125088620: ubiquinol-cytochrome c reductase subunit 7 [K00417]
- 125098858: ubiquinol-cytochrome c reductase subunit 7 [K00417]
- 125100787: ubiquinol-cytochrome c reductase subunit 8 [K00418]
- 125084995: ubiquinol-cytochrome c reductase subunit 9 [K00419]
- 125082667: ubiquinol-cytochrome c reductase subunit 9 [K00419]
- 125094379: ubiquinol-cytochrome c reductase subunit 10 [K00420]
- 125089233: ubiquinol-cytochrome c reductase subunit 10 [K00420]
- COX3 (71922419): cytochrome c oxidase subunit III [K02262]
- COX1 (71922412): cytochrome c oxidase subunit I [K02256; EC 7.1.1.9]
- COX2 (71922415): cytochrome c oxidase subunit II [K02261]
- 125085010: cytochrome c oxidase subunit 4 [K02263]
- 125109679: cytochrome c oxidase subunit 4 [K02263]
- 125089146: cytochrome c oxidase subunit 4 [K02263]
- 125084063: cytochrome c oxidase subunit 5a [K02264]
- 125105228: cytochrome c oxidase subunit 5a [K02264]
- 125109731: cytochrome c oxidase subunit 5b [K02265]
- 125078878: cytochrome c oxidase subunit 6a [K02266]
- 125081662: cytochrome c oxidase subunit 6a [K02266]
- 125090669: cytochrome c oxidase subunit 6a [K02266]
- 125102537: cytochrome c oxidase subunit 6b [K02267]
- 125088465: cytochrome c oxidase subunit 6b [K02267]
- 125089137: cytochrome c oxidase subunit 6b [K02267]
- 125097548: cytochrome c oxidase subunit 6b [K02267]
- 125091830: cytochrome c oxidase subunit 7a [K02270]
- COX7A2L (125108724): cytochrome c oxidase subunit 7a [K02270]
- 125101862: cytochrome c oxidase subunit 7a [K02270]
- 125088454: cytochrome c oxidase subunit 7a [K02270]
- 125106771: cytochrome c oxidase subunit 7a [K02270]
- 125091810: cytochrome c oxidase subunit 7b [K02271]
- 125078870: cytochrome c oxidase subunit 7b [K02271]
- 125094364: cytochrome c oxidase subunit 7b [K02271]
- 125097679: cytochrome c oxidase subunit 7b [K02271]
- 125100628: cytochrome c oxidase subunit 7c [K02272]
- 125091285: cytochrome c oxidase subunit 8 [K02273]
- 125078677: cytochrome c oxidase subunit 8 [K02273]
- 125103906: cytochrome c oxidase subunit 8 [K02273]
- ATP5F1A (125082374): F-type H+-transporting ATPase subunit alpha [K02132]
- ATP5F1B (125106433): ATP synthase subunit beta, mitochondrial [K02133; EC 7.1.2.2]
- ATP5F1C (125106361): F-type H+-transporting ATPase subunit gamma [K02136]
- ATP5F1D (125089163): F-type H+-transporting ATPase subunit delta [K02134]
- ATP5F1E (125108884): F-type H+-transporting ATPase subunit epsilon [K02135]
- 125101556: F-type H+-transporting ATPase subunit epsilon [K02135]
- 125103329: F-type H+-transporting ATPase subunit epsilon [K02135]
- ATP6 (71922418): ATP synthase F0 subunit 6 [K02126]
- ATP5PB (125097179): F-type H+-transporting ATPase subunit b [K02127]
- 125084568: F-type H+-transporting ATPase subunit c [K02128]
- 125093193: F-type H+-transporting ATPase subunit c [K02128]
- 125102334: F-type H+-transporting ATPase subunit c [K02128]
- 125095139: F-type H+-transporting ATPase subunit c [K02128]
- 125095210: F-type H+-transporting ATPase subunit c [K02128]
- ATP5MC3 (125095763): F-type H+-transporting ATPase subunit c [K02128]
- ATP5MC1 (125087945): F-type H+-transporting ATPase subunit c [K02128]
- 125096423: F-type H+-transporting ATPase subunit c [K02128]
- 125080864: F-type H+-transporting ATPase subunit c [K02128]
- 125081272: F-type H+-transporting ATPase subunit c [K02128]
- ATP5MC2 (125106031): F-type H+-transporting ATPase subunit c [K02128]
- 125082594: F-type H+-transporting ATPase subunit c [K02128]
- 125099178: F-type H+-transporting ATPase subunit d [K02138]
- 125101037: F-type H+-transporting ATPase subunit d [K02138]
- 125078149: F-type H+-transporting ATPase subunit d [K02138]
- 125093488: F-type H+-transporting ATPase subunit d [K02138]
- ATP5PD (125087224): F-type H+-transporting ATPase subunit d [K02138]
- 125104881: F-type H+-transporting ATPase subunit d [K02138]
- 125080785: F-type H+-transporting ATPase subunit d [K02138]
- 125089234: F-type H+-transporting ATPase subunit d [K02138]
- 125084993: F-type H+-transporting ATPase subunit O [K02137]
- ATP5PO (125094993): F-type H+-transporting ATPase subunit O [K02137]
- ATP5PF (125095301): F-type H+-transporting ATPase subunit 6 [K02131]
- BCL2 (125081686): apoptosis regulator Bcl-2 isoform X1 [K02161]
- VDAC1 (125100315): voltage-dependent anion channel protein 1 [K05862]
- 125081242: voltage-dependent anion channel protein 1 [K05862]
- TOMM40L (125086141): mitochondrial import receptor subunit TOM40B isoform X1 [K11518]
- TOMM40 (125088674): LOW QUALITY PROTEIN: mitochondrial import receptor subunit TOM40 homolog [K11518]
- MCU (125084524): calcium uniporter protein, mitochondrial [K20858]
- 125099896: calmodulin-1-like [K02183]
- 125107709: calmodulin-like protein 3 [K02183]
- 125092830: calmodulin-1 [K02183]
- CALM2 (125109105): calmodulin-1 [K02183]
- CALML4 (125104272): calmodulin-like protein 4 isoform X1 [K02183]
- CALM1 (125104293): calmodulin-1 [K02183]
- CALML6 (125097034): calmodulin-like protein 6 [K02183]
- 125097532: calmodulin-1-like [K02183]
- CALM3 (125089454): calmodulin-1 [K02183]
- PPP3CB (125084662): LOW QUALITY PROTEIN: serine/threonine-protein phosphatase 2B catalytic subunit beta isoform-like [K04348; EC 3.1.3.16]
- PPP3CC (125092859): serine/threonine-protein phosphatase 2B catalytic subunit gamma isoform isoform X1 [K04348; EC 3.1.3.16]
- PPP3CA (125093220): serine/threonine-protein phosphatase 2B catalytic subunit alpha isoform isoform X1 [K04348; EC 3.1.3.16]
- PPP3R2 (125083501): calcineurin subunit B type 2 [K06268]
- BAD (125079150): Bcl-2-antagonist of cell death [K02158]
- FASLG (125086282): tumor necrosis factor ligand superfamily member 6 [K04389]
- FAS (125084890): tumor necrosis factor receptor superfamily member 6-like [K04390]
- FADD (125079328): FAS-associated death domain protein [K02373]
- CASP8 (125094998): caspase-8-like isoform X1 [K04398; EC 3.4.22.61]
- BID (125106056): BH3 interacting domain death agonist [K04726]
- 125086017: apoptosis regulator BAX-like [K02159]
- BAX (125089829): apoptosis regulator BAX [K02159]
- BAK1 (125102734): bcl-2 homologous antagonist/killer [K14021]
- LRRK2 (125106618): LOW QUALITY PROTEIN: leucine-rich repeat serine/threonine-protein kinase 2-like [K08844; EC 2.7.11.1]
- HTRA2 (125108306): serine protease HTRA2, mitochondrial isoform X1 [K08669; EC 3.4.21.108]
- TRAP1 (125091009): heat shock protein 75 kDa, mitochondrial [K09488]
- VDAC2 (125084591): voltage-dependent anion channel protein 2 [K15040]
- VDAC3 (125092799): voltage-dependent anion channel protein 3 [K15041]
- 125107880: LOW QUALITY PROTEIN: ADP/ATP translocase 2-like [K05863]
- SLC25A4 (125091556): ADP/ATP translocase 1 [K05863]
- SLC25A6 (125091941): ADP/ATP translocase 3 [K05863]
- SLC25A5 (125092137): ADP/ATP translocase 2 [K05863]
- SLC25A31 (125093372): ADP/ATP translocase 4 [K05863]
- 125094113: LOW QUALITY PROTEIN: ADP/ATP translocase 2-like [K05863]
- PPIF (125085020): peptidyl-prolyl cis-trans isomerase F, mitochondrial isoform X1 [K09565; EC 5.2.1.8]
- 125109865: cytochrome c [K08738]
- 125080891: cytochrome c [K08738]
- 125082666: cytochrome c [K08738]
- APAF1 (125106261): apoptotic protease-activating factor [K02084]
- CASP9 (125098709): caspase-9-like isoform X1 [K04399; EC 3.4.22.62]
- CASP3 (125091274): caspase-3 [K02187; EC 3.4.22.56]
- HIP1 (125090796): huntingtin-interacting protein 1 isoform X1 [K04559]
- IFT57 (125096807): intraflagellar transport protein 57 homolog isoform X1 [K04638]
- HSD17B10 (125092362): 3-hydroxyacyl-CoA dehydrogenase type-2 [K08683; EC 1.1.1.35, 1.1.1.178]
- PPID (125093092): peptidyl-prolyl cis-trans isomerase D isoform X1 [K05864; EC 5.2.1.8]
- PARK7 (125097941): Parkinson disease protein 7 homolog [K05687; EC 3.5.1.124]
- BCL2L1 (125108270): bcl-2-like protein 1 [K04570]
- MFN1 (125100641): mitofusin-1 isoform X1 [K21356; EC 3.6.5.-]
- MFN2 (125098037): mitofusin-2 isoform X1 [K06030; EC 3.6.5.-]
- OPTN (125106642): optineurin isoform X1 [K19946]
- SQSTM1 (125100227): sequestosome-1 [K14381]
- MAP1LC3A (125109681): microtubule-associated proteins 1A/1B light chain 3A [K10435]
- MAP1LC3C (125086434): microtubule-associated proteins 1A/1B light chain 3C-like [K10435]
- 125079924: microtubule-associated proteins 1A/1B light chain 3B-like [K10435]
- MAP1LC3B (125089822): microtubule-associated proteins 1A/1B light chain 3B [K10435]
- TBK1 (125106807): serine/threonine-protein kinase TBK1 [K05410; EC 2.7.11.10]
- TANK (125095469): TRAF family member-associated NF-kappa-B activator [K12650]
- WDR41 (125100124): WD repeat-containing protein 41 isoform X1 [K23610]
- SMCR8 (125087935): guanine nucleotide exchange protein SMCR8 [K23611]
- C9orf72 (125084054): guanine nucleotide exchange factor C9orf72 isoform X1 [K23609]
- 125095697: ras-related protein Rab-8A-like [K07901]
- RAB8A (125083046): ras-related protein Rab-8A [K07901]
- RAB39B (125092263): ras-related protein Rab-39B [K07925]
- RAB1A (125108878): ras-related protein Rab-1A [K07874]
- MTOR (125097001): serine/threonine-protein kinase mTOR [K07203; EC 2.7.11.1]
- ULK1 (125081694): serine/threonine-protein kinase ULK1 isoform X1 [K21357; EC 2.7.11.1]
- 125086710: LOW QUALITY PROTEIN: serine/threonine-protein kinase ULK2-like [K08269; EC 2.7.11.1]
- 125087326: LOW QUALITY PROTEIN: serine/threonine-protein kinase ULK2-like [K08269; EC 2.7.11.1]
- ATG101 (125107508): autophagy-related protein 101 [K19730]
- ATG13 (125079466): autophagy-related protein 13 isoform X1 [K08331]
- RB1CC1 (125097109): RB1-inducible coiled-coil protein 1 isoform X1 [K17589]
- AMBRA1 (125079465): activating molecule in BECN1-regulated autophagy protein 1 isoform X1 [K17985]
- BECN2 (125086239): beclin-2-like [K08334]
- BECN1 (125086868): beclin-1 isoform X1 [K08334]
- PIK3R4 (125104614): phosphoinositide 3-kinase regulatory subunit 4 [K08333; EC 2.7.11.1]
- ATG14 (125103993): beclin 1-associated autophagy-related key regulator [K17889]
- NRBF2 (125084349): nuclear receptor-binding factor 2 isoform X1 [K21246]
- PIK3C3 (125082224): phosphatidylinositol 3-kinase catalytic subunit type 3 [K00914; EC 2.7.1.137]
- ATG2A (125078893): autophagy-related protein 2 homolog A isoform X1 [K17906]
- ATG2B (125105615): autophagy-related protein 2 homolog B isoform X1 [K17906]
- WIPI1 (125087891): WD repeat domain phosphoinositide-interacting protein 1 [K17908]
- WIPI2 (125090587): WD repeat domain phosphoinositide-interacting protein 2 [K17908]
- ZFYVE1 (125103962): zinc finger FYVE domain-containing protein 1 isoform X1 [K17603]
- ALS2 (125095122): alsin isoform X1 [K04575]
- RAB5A (125104900): ras-related protein Rab-5A [K07887]
- RAC1 (125090900): ras-related C3 botulinum toxin substrate 1 [K04392]
- 125101158: ras-related C3 botulinum toxin substrate 1-like [K04392]
- CHMP2B (125095756): charged multivesicular body protein 2b isoform X1 [K12192]
- FIG4 (125102707): polyphosphoinositide phosphatase isoform X1 [K22913; EC 3.1.3.-]
- SPG11 (125103837): spatacsin-like isoform X1 [K19026]
- TNF (125103142): tumor necrosis factor isoform X1 [K03156]
- TNFRSF1A (125107758): tumor necrosis factor receptor superfamily member 1A-like isoform X1 [K03158]
- TNFRSF1B (125098107): tumor necrosis factor receptor superfamily member 1B-like isoform X1 [K05141]
- DAXX (125102313): death-associated protein 6 [K02308]
- MAP2K3 (125087473): dual specificity mitogen-activated protein kinase kinase 3 [K04432; EC 2.7.12.2]
- MAP2K6 (125087142): dual specificity mitogen-activated protein kinase kinase 6 isoform X1 [K04433; EC 2.7.12.2]
- MAPK14 (125101777): mitogen-activated protein kinase 14 isoform X1 [K04441; EC 2.7.11.24]
- MAPK13 (125103018): mitogen-activated protein kinase 13 [K04441; EC 2.7.11.24]
- 125096321: mitogen-activated protein kinase 13-like [K04441; EC 2.7.11.24]
- MAPK12 (125106184): mitogen-activated protein kinase 12 isoform X1 [K04441; EC 2.7.11.24]
- MAPK11 (125106185): mitogen-activated protein kinase 11 isoform X1 [K04441; EC 2.7.11.24]
- NOS1 (125082424): LOW QUALITY PROTEIN: nitric oxide synthase, brain-like [K13240; EC 1.14.13.39]
- CCS (125078983): copper chaperone for superoxide dismutase [K04569]
- GPX3 (125099901): glutathione peroxidase 3-like [K00432; EC 1.11.1.9]
- GPX8 (125100890): probable glutathione peroxidase 8 isoform X1 [K00432; EC 1.11.1.9]
- GPX5 (125103265): epididymal secretory glutathione peroxidase-like isoform X1 [K00432; EC 1.11.1.9]
- GPX6 (125103266): glutathione peroxidase 6-like [K00432; EC 1.11.1.9]
- GPX2 (125103718): glutathione peroxidase 2-like [K00432; EC 1.11.1.9]
- GPX1 (125080187): glutathione peroxidase 1-like [K00432; EC 1.11.1.9]
- GPX7 (125098847): glutathione peroxidase 7 [K00432; EC 1.11.1.9]
- CAT (125078629): catalase [K03781; EC 1.11.1.6]
- PRPH (125107950): peripherin [K07607]
- 125085586: peripherin-like [K07607]
- NEFL (125092887): neurofilament light polypeptide [K04572]
- NEFM (125092886): neurofilament medium polypeptide [K04573]
- NEFH (125082446): neurofilament heavy polypeptide-like isoform X1 [K04574]
- KIF5C (125095859): kinesin heavy chain [K10396; EC 5.6.1.3]
- KIF5B (125106653): kinesin-1 heavy chain [K10396; EC 5.6.1.3]
- KIF5A (125107354): kinesin heavy chain [K10396; EC 5.6.1.3]
- KLC2 (125078492): kinesin light chain 2 [K10407]
- KLC4 (125102372): kinesin light chain 4 isoform X1 [K10407]
- KLC1 (125104608): kinesin light chain 1 isoform X1 [K10407]
- KLC3 (125089545): kinesin light chain 3 isoform X1 [K10407]
- 125085593: LOW QUALITY PROTEIN: tubulin alpha chain-like [K07374]
- 125086043: tubulin alpha-8 chain-like [K07374]
- 125094690: tubulin alpha-1C chain-like [K07374]
- 125095116: tubulin alpha-4A chain-like [K07374]
- TUBA4A (125095140): tubulin alpha-4A chain [K07374]
- 125096476: tubulin alpha-1C chain-like [K07374]
- 125088530: tubulin alpha chain-like [K07374]
- 125097294: tubulin alpha-8 chain-like [K07374]
- 125106192: tubulin alpha-1A chain [K07374]
- TUBA1C (125106193): tubulin alpha-1C chain [K07374]
- 125081884: tubulin alpha-3 chain [K07374]
- 125081976: tubulin alpha-3 chain-like isoform X1 [K07374]
- TUBAL3 (125106546): LOW QUALITY PROTEIN: tubulin alpha chain-like 3 [K07374]
- TUBA8 (125106792): tubulin alpha-8 chain isoform X1 [K07374]
- 125107228: tubulin alpha-1B chain [K07374]
- TUBB1 (125108883): tubulin beta-1 chain-like isoform X1 [K07375]
- TUBB (125101802): tubulin beta chain [K07375]
- 125101908: tubulin beta-2A chain [K07375]
- 125102491: tubulin beta-2B chain [K07375]
- TUBB4A (125086294): tubulin beta-4A chain [K07375]
- 125094678: tubulin beta chain-like [K07375]
- TUBB6 (125082337): tubulin beta-5 chain isoform X1 [K07375]
- TUBB4B (125082867): tubulin beta-4B chain [K07375]
- TUBB3 (125089483): uncharacterized protein LOC125089483 [K07375]
- GSK3B (125097853): glycogen synthase kinase-3 beta isoform X1 [K03083; EC 2.7.11.26]
- CSNK2A1 (125108552): casein kinase II subunit alpha isoform X1 [K03097; EC 2.7.11.1]
- CSNK2A2 (125089115): casein kinase II subunit alpha' isoform X1 [K03097; EC 2.7.11.1]
- CSNK2B (125101757): casein kinase II subunit beta isoform X1 [K03115]
- BDNF (125079596): brain-derived neurotrophic factor [K04355]
- DCTN1 (125108489): dynactin subunit 1 isoform X1 [K04648]
- 125095161: dynactin subunit 2-like [K10424]
- DCTN2 (125106096): dynactin subunit 2 isoform X1 [K10424]
- DCTN3 (125083428): dynactin subunit 3 isoform X1 [K10425]
- DCTN4 (125100231): dynactin subunit 4 [K10426]
- DCTN5 (125090175): dynactin subunit 5 [K10427]
- DCTN6 (125091698): dynactin subunit 6 [K10428]
- ACTR1A (125084868): alpha-centractin [K16575]
- ACTR1B (125109318): beta-centractin isoform X1 [K16575]
- ACTR10 (125105145): actin-related protein 10 [K16576]
- HAP1 (125087546): LOW QUALITY PROTEIN: huntingtin-associated protein 1-like [K04647]
- DNAH3 (125091021): dynein axonemal heavy chain 3-like isoform X1 [K10408]
- DNAH5 (125100371): dynein axonemal heavy chain 5 isoform X1 [K10408]
- DNAH6 (125108936): dynein axonemal heavy chain 6 isoform X1 [K10408]
- DNAH12 (125078535): dynein axonemal heavy chain 12-like isoform X1 [K10408]
- DNAH14 (125086178): dynein axonemal heavy chain 14-like [K10408]
- DNAH1 (125079098): dynein axonemal heavy chain 1 isoform X1 [K10408]
- DNAH17 (125086876): dynein axonemal heavy chain 17 isoform X1 [K10408]
- DNAH7 (125094962): dynein axonemal heavy chain 7 isoform X1 [K10408]
- DNAH8 (125103028): dynein axonemal heavy chain 8-like isoform X1 [K10408]
- DNAH2 (125087110): dynein axonemal heavy chain 2 isoform X1 [K10408]
- DNAH9 (125087139): LOW QUALITY PROTEIN: dynein axonemal heavy chain 9-like [K10408]
- DNAH11 (125080843): dynein axonemal heavy chain 11 [K10408]
- DNAH10 (125082071): dynein axonemal heavy chain 10 isoform X1 [K10408]
- DNALI1 (125096860): axonemal dynein light intermediate polypeptide 1 [K10410]
- 125083962: LOW QUALITY PROTEIN: dynein axonemal intermediate chain 1-like [K10409]
- 125082978: dynein axonemal intermediate chain 1-like [K10409]
- DNAI2 (125088103): dynein axonemal intermediate chain 2 [K11143]
- DNAL1 (125103707): dynein axonemal light chain 1 isoform X1 [K10411]
- DNAL4 (125107603): dynein axonemal light chain 4 [K10412]
- CAMK2A (125100120): calcium/calmodulin-dependent protein kinase type II subunit alpha isoform X1 [K04515; EC 2.7.11.17]
- CAMK2G (125084354): calcium/calmodulin-dependent protein kinase type II subunit gamma isoform X1 [K04515; EC 2.7.11.17]
- CAMK2D (125093303): calcium/calmodulin-dependent protein kinase type II subunit delta isoform X1 [K04515; EC 2.7.11.17]
- CAMK2B (125080735): calcium/calmodulin-dependent protein kinase type II subunit beta isoform X1 [K04515; EC 2.7.11.17]
- 125083453: LOW QUALITY PROTEIN: calpain-1 catalytic subunit-like [K01367; EC 3.4.22.52]
- CAPN1 (125078527): calpain-1 catalytic subunit [K01367; EC 3.4.22.52]
- CAPN2 (125085781): calpain-2 catalytic subunit [K03853; EC 3.4.22.53]
- CDK5R1 (125087895): cyclin-dependent kinase 5 activator 1 [K11716]
- CDK5 (125081339): cyclin-dependent-like kinase 5 [K02090; EC 2.7.11.22]
- CASP7 (125084583): caspase-7 [K04397; EC 3.4.22.60]
- DKK4 (125092800): dickkopf 1/2/4 [K02165]
- DKK1 (125085265): dickkopf 1/2/4 [K02165]
- DKK2 (125093255): dickkopf 1/2/4 [K02165]
- WNT1 (125107370): proto-oncogene Wnt-1 [K03209]
- WNT2 (125081085): protein Wnt-2 [K00182]
- WNT2B (125098175): protein Wnt-2b isoform X1 [K00182]
- WNT3A (125101036): protein Wnt-3a [K00312]
- WNT3 (125088073): proto-oncogene Wnt-3 isoform X1 [K00312]
- WNT4 (125098580): protein Wnt-4 isoform X1 [K00408]
- WNT5A (125078671): protein Wnt-5a isoform X1 [K00444]
- WNT5B (125107157): protein Wnt-5b isoform X1 [K00444]
- WNT6 (125095143): protein Wnt-6 [K00445]
- WNT7B (125107901): protein Wnt-7b isoform X1 [K00572]
- WNT7A (125108174): protein Wnt-7a [K00572]
- WNT8A (125100301): protein Wnt-8a [K00714]
- WNT8B (125085171): protein Wnt-8b [K00714]
- WNT9A (125100593): protein Wnt-9a isoform X1 [K01064]
- WNT9B (125088110): protein Wnt-9b [K01064]
- WNT10B (125107986): protein Wnt-10b [K01357]
- WNT10A (125096183): protein Wnt-10a isoform X1 [K01357]
- WNT11 (125079445): LOW QUALITY PROTEIN: protein Wnt-11-like [K01384]
- WNT16 (125080356): protein Wnt-16 [K01558]
- FZD7 (125095704): frizzled 1/7 [K02432]
- FZD1 (125080933): frizzled 1/7 [K02432]
- FZD2 (125087982): frizzled 2 [K02235]
- FZD3 (125092957): frizzled 3 [K02329]
- FZD4 (125078464): frizzled-4 [K02354]
- FZD5 (125095037): frizzled 5/8 [K02375]
- FZD8 (125107368): frizzled 5/8 [K02375]
- FZD6 (125098261): frizzled 6 [K02376]
- FZD9 (125090242): frizzled-9 [K02842]
- FZD10 (125082700): frizzled-10 [K02842]
- LRP5 (125078425): low-density lipoprotein receptor-related protein 5 [K03068]
- LRP6 (125106478): low-density lipoprotein receptor-related protein 6 [K03068]
- CSNK1E (125106630): casein kinase I isoform X1 [K08960; EC 2.7.11.1]
- DVL3 (125101157): segment polarity protein dishevelled [K02353]
- DVL2 (125087806): segment polarity protein dishevelled [K02353]
- DVL1 (125097045): segment polarity protein dishevelled [K02353]
- FRAT1 (125085157): frequently rearranged in advanced T-cell lymphomas 1 [K03069]
- FRAT2 (125085133): frequently rearranged in advanced T-cell lymphomas 2 [K03096]
- AXIN1 (125090605): axin-1 isoform X1 [K02157]
- AXIN2 (125087597): axin-2 isoform X1 [K04385]
- APC (125100483): adenomatous polyposis coli protein isoform X1 [K02085]
- APC2 (125088522): adenomatous polyposis coli protein 2-like isoform X1 [K02085]
- CTNNB1 (125106092): catenin beta 1 [K02105]
- CSNK1A1 (125099793): casein kinase I isoform X1 [K08957; EC 2.7.11.1]
- 125096218: LOW QUALITY PROTEIN: casein kinase I-like [K08957; EC 2.7.11.1]
- AGER (125102493): receptor for advanced glycosylation end products [K19722]
- HRAS (125078621): GTPase HRas isoform X1 [K02833]
- KRAS (125106241): GTPase KRas isoform X1 [K07827]
- NRAS (125098043): GTPase NRas [K07828]
- ARAF (125091395): serine/threonine-protein kinase A-Raf [K08845; EC 2.7.11.1]
- BRAF (125080584): serine/threonine-protein kinase B-raf isoform X1 [K04365; EC 2.7.11.1]
- RAF1 (125108469): RAF proto-oncogene serine/threonine-protein kinase isoform X1 [K04366; EC 2.7.11.1]
- MAP2K1 (125105594): dual specificity mitogen-activated protein kinase kinase 1 isoform X1 [K04368; EC 2.7.12.2]
- MAP2K2 (125086704): dual specificity mitogen-activated protein kinase kinase 2 [K04369; EC 2.7.12.2]
- MAPK1 (125081690): mitogen-activated protein kinase 1 [K04371; EC 2.7.11.24]
- MAPK3 (125090203): mitogen-activated protein kinase 3 [K04371; EC 2.7.11.24]
- NOX1 (125091852): NADPH oxidase 1-like isoform X1 [K08008]
- CYBB (125091990): LOW QUALITY PROTEIN: cytochrome b-245 heavy chain-like [K21421; EC 1.-.-.-]
- NOX4 (125079264): NADPH oxidase 4 [K21423; EC 1.6.3.-]
- RELA (125078405): transcription factor p65 isoform X1 [K04735]
- NFKB1 (125093224): nuclear factor NF-kappa-B p105 subunit isoform X1 [K02580]
- NOS2 (125087863): nitric oxide synthase, inducible [K13241; EC 1.14.13.39]
- PTGS2 (125086360): prostaglandin G/H synthase 2 [K11987; EC 1.14.99.1]
- IL6 (125081177): interleukin 6 [K05405]
- IL1A (125109147): interleukin 1 alpha [K04383]
- IL1B (125109148): interleukin-1 beta [K04519]
- CSF1 (125098134): macrophage colony-stimulating factor 1 [K05453]

Compounds on the reference map, across all species
H2O; ATP; ADP; Orthophosphate; Peptide; Diphosphate; Protein; AMP; L-Glutamate; Hydrogen peroxide; L-Arginine; Copper; Calcium cation; Diacylglycerol; Nitric oxide; Superoxide; D-myo-Inositol 1,4,5-trisphosphate; Sodium cation; Acetylcholine; 1-Phosphatidyl-1D-myo-inositol 3-phosphate; 1-Methyl-4-phenyl-1,2,3,6-tetrahydropyridine; Rotenone; 1-Methyl-4-phenylpyridinium; Maneb; Amyloid beta protein 40; Amyloid beta protein 42; Hydroxyl radical; Peroxynitrite; [Protein]-N(epsilon)-(carboxymethyl)lysine; [Protein]-N(epsilon)-(carboxyethyl)lysine; [Protein]-pyrraline; [Protein]-pentosidine

Related pathways
- Oxidative phosphorylation; Proteasome; Calcium signaling pathway; Ubiquitin mediated proteolysis; Mitophagy - animal; Autophagy - animal; Protein processing in endoplasmic reticulum; Lysosome; Apoptosis; Wnt signaling pathway; Glutamatergic synapse; AGE-RAGE signaling pathway in diabetic complications
